LPS lipid A biosynthesis in Ereboglobus luteus

Class: Bacterial outer membrane biogenesis. Proteins placed by automatic annotation (unreviewed entries).

Member: UDP-3-O-(3-hydroxymyristoyl)glucosamine N-acyltransferase (EC 2.3.1.191). Genes: lpxD (CKA38_11635, A0A2U8E736)
  a UDP-3-O-[(3R)-3-hydroxyacyl]-alpha-D-glucosamine + a (3R)-hydroxyacyl-[ACP] = a UDP-2-N,3-O-bis[(3R)-3-hydroxyacyl]-alpha-D-glucosamine + holo-[ACP] + H(+) [RHEA:53836]
